Pathway: Folate biosynthesis - Rickettsia parkeri
KEGG pathway rpp00790
Organism: Rickettsia parkeri (Prokaryotes > Bacteria > Alphaproteobacteria > Rickettsia)
Genes are placed on KEGG's reference pathway by orthology. The organism may not use every step.
Class: Metabolism > Metabolism of cofactors and vitamins

[PreQ1 biosynthesis, GTP => 7-Aminomethyl-7-deazaguanine (module M00988, complete in this genome)]
Step 1: GTP => Formamidopyrimidine nucleoside triphosphate. GTP + H2O <=> Formamidopyrimidine nucleoside triphosphate (R00428, EC 3.5.4.16). Catalysed by GTP cyclohydrolase IA: folE (MC1_02985).
Step 2: Formamidopyrimidine nucleoside triphosphate => 2,5-Diaminopyrimidine nucleoside triphosphate. Formamidopyrimidine nucleoside triphosphate + H2O <=> 2,5-Diaminopyrimidine nucleoside triphosphate + Formate (R05046, EC 3.5.4.16). Catalysed by GTP cyclohydrolase IA: folE.
Step 3: 2,5-Diaminopyrimidine nucleoside triphosphate <=> 2,5-Diamino-6-(5'-triphosphoryl-3',4'-trihydroxy-2'-oxopentyl)-amino-4-oxopyrimidine (R05048, EC 3.5.4.16). Catalysed by GTP cyclohydrolase IA: folE.
Step 4: 2,5-Diamino-6-(5'-triphosphoryl-3',4'-trihydroxy-2'-oxopentyl)-amino-4-oxopyrimidine => 7,8-Dihydroneopterin 3'-triphosphate. 7,8-Dihydroneopterin 3'-triphosphate + H2O <=> 2,5-Diamino-6-(5'-triphosphoryl-3',4'-trihydroxy-2'-oxopentyl)-amino-4-oxopyrimidine (R04639, EC 3.5.4.16). Catalysed by GTP cyclohydrolase IA: folE.
Step 5: 7,8-Dihydroneopterin 3'-triphosphate => 6-Carboxy-5,6,7,8-tetrahydropterin. 7,8-Dihydroneopterin 3'-triphosphate + H2O <=> 6-Carboxy-5,6,7,8-tetrahydropterin + Acetaldehyde + Triphosphate (R09959, EC 4.1.2.50). Catalysed by 6-pyruvoyltetrahydropterin/6-carboxytetrahydropterin synthase: MC1_01280.
Step 6: 6-Carboxy-5,6,7,8-tetrahydropterin => 7-Carboxy-7-carbaguanine. 6-Carboxy-5,6,7,8-tetrahydropterin <=> 7-Carboxy-7-carbaguanine + Ammonia (R10002, EC 4.3.99.3). Catalysed by 7-carboxy-7-deazaguanine synthase: MC1_05210.
Step 7: 7-Carboxy-7-carbaguanine => 7-Cyano-7-carbaguanine. 2 ATP + Ammonia + 7-Carboxy-7-carbaguanine <=> 2 AMP + 2 Diphosphate + 7-Cyano-7-carbaguanine (R09978, EC 6.3.4.20). Catalysed by 7-cyano-7-deazaguanine synthase: MC1_05980.
Step 8: 7-Cyano-7-carbaguanine => 7-Aminomethyl-7-carbaguanine. 7-Aminomethyl-7-carbaguanine + 2 NADP+ <=> 7-Cyano-7-carbaguanine + 2 NADPH + 2 H+ (R07605, EC 1.7.1.13). Catalysed by 7-cyano-7-deazaguanine reductase: queF (MC1_00605).

[Tetrahydrofolate biosynthesis, GTP => THF (module M00126, partly present)]
Step 1: GTP => Formamidopyrimidine nucleoside triphosphate. Reaction R00428 (folE), as in step 1 of module M00988.
Step 2: Formamidopyrimidine nucleoside triphosphate => 2,5-Diaminopyrimidine nucleoside triphosphate. Reaction R05046 (folE), as in step 2 of module M00988.
Step 3: 2,5-Diaminopyrimidine nucleoside triphosphate => 2,5-Diamino-6-(5'-triphosphoryl-3',4'-trihydroxy-2'-oxopentyl)-amino-4-oxopyrimidine. Reaction R05048 (folE), as in step 3 of module M00988.
Step 4: 2,5-Diamino-6-(5'-triphosphoryl-3',4'-trihydroxy-2'-oxopentyl)-amino-4-oxopyrimidine => 7,8-Dihydroneopterin 3'-triphosphate. Reaction R04639 (folE), as in step 4 of module M00988.
Step 5: 7,8-Dihydroneopterin 3'-triphosphate => Dihydroneopterin phosphate. Reaction R04638. No gene is listed for this step.
Step 6: Dihydroneopterin phosphate => 7,8-Dihydroneopterin. Reaction R04621. No gene is listed for this step.
Step 7: 7,8-Dihydroneopterin => 6-(Hydroxymethyl)-7,8-dihydropterin. Reaction R03504. No gene is listed for this step.
Step 8: 6-(Hydroxymethyl)-7,8-dihydropterin => 6-Hydroxymethyl-7,8-dihydropterin diphosphate. Reaction R03503. No gene is listed for this step.
Step 9: From the product of step 7: 6-(Hydroxymethyl)-7,8-dihydropterin => Dihydropteroate. Reaction R03066. No gene is listed for this step.
Step 10: From the product of step 8: 6-Hydroxymethyl-7,8-dihydropterin diphosphate => Dihydropteroate. Reaction R03067. No gene is listed for this step.
Step 11: Dihydropteroate => Dihydrofolate. ATP + Dihydropteroate + L-Glutamate <=> ADP + Orthophosphate + Dihydrofolate (R02237, EC 6.3.2.12, 6.3.2.17). Catalysed by dihydrofolate synthase / folylpolyglutamate synthase: MC1_03810.
Step 12: Dihydrofolate <=> Tetrahydrofolate. Tetrahydrofolate + NAD+ <=> Dihydrofolate + NADH + H+ (R00936, EC 1.5.1.3). Catalysed by dihydrofolate reductase: MC1_00240. Alternatively: Tetrahydrofolate + NADP+ <=> Dihydrofolate + NADPH + H+ (R00939, EC 1.5.1.3). Catalysed by dihydrofolate reductase: MC1_00240.

[Further reactions]
7,8-Dihydroneopterin 3'-triphosphate => 6-Pyruvoyltetrahydropterin. 7,8-Dihydroneopterin 3'-triphosphate <=> 6-Pyruvoyltetrahydropterin + Triphosphate (R04286, EC 4.2.3.12). Catalysed by 6-pyruvoyltetrahydropterin/6-carboxytetrahydropterin synthase: MC1_01280.
Dihydrofolate <=> Folate. Dihydrofolate + NAD+ <=> Folate + NADH + H+ (R02235, EC 1.5.1.3). Catalysed by dihydrofolate reductase: MC1_00240.
Folate => Tetrahydrofolate. Tetrahydrofolate + 2 NAD+ <=> Folate + 2 NADH + 2 H+ (R00937, EC 1.5.1.3). Catalysed by dihydrofolate reductase: MC1_00240.
Tetrahydrofolate <=> THF-L-glutamate. ATP + Tetrahydrofolate + L-Glutamate <=> ADP + Orthophosphate + THF-L-glutamate (R00942, EC 6.3.2.17). Catalysed by dihydrofolate synthase / folylpolyglutamate synthase: MC1_03810.
Folate => Tetrahydrofolate. Tetrahydrofolate + 2 NADP+ <=> Folate + 2 NADPH + 2 H+ (R00940, EC 1.5.1.3). Catalysed by dihydrofolate reductase: MC1_00240.
Dihydrofolate <=> Folate. Dihydrofolate + NADP+ <=> Folate + NADPH + H+ (R02236, EC 1.5.1.3). Catalysed by dihydrofolate reductase: MC1_00240.
7,8-Dihydrobiopterin => Tetrahydrobiopterin. Tetrahydrobiopterin + NADP+ <=> 7,8-Dihydrobiopterin + NADPH + H+ (R11765, EC 1.5.1.3). Catalysed by dihydrofolate reductase: MC1_00240.
THF-polyglutamate <=> THF-polyglutamate. ATP + THF-polyglutamate(n) + L-Glutamate <=> ADP + Orthophosphate + THF-polyglutamate(n+1) (R04241, EC 6.3.2.17). Catalysed by dihydrofolate synthase / folylpolyglutamate synthase: MC1_03810.

[Modules complete in this genome]
PreQ1 biosynthesis, GTP => 7-Aminomethyl-7-deazaguanine (M00988)
